MapMan bin: Protein homeostasis > autophagy > initiation complex > accessory component ATG13
Species: Dioscorea dumetorum
Database: MapMan bin assignment (PLAZA 5.0)
Identifier: 19.3.1.2
Parent bin: Protein homeostasis > autophagy > initiation complex

Genes assigned to this bin (3):
- DDU205G0021
- DDU273G0393
- DDU739G0153
